Xylan degradation in Penicillium subrubescens

Class: Glycan degradation. Proteins placed by automatic annotation (unreviewed entries).

Other members. Genes: PENSUB_13445 (A0A1Q5SQS4), PENSUB_13043 (A0A1Q5SUR4), PENSUB_12441 (A0A1Q5SZD9), PENSUB_9764 (A0A1Q5TC85), PENSUB_9034 (A0A1Q5TEL2), PENSUB_7375 (A0A1Q5TMC9), PENSUB_3794 (A0A1Q5UE84), PENSUB_3721 (A0A1Q5UEK4), PENSUB_3511 (A0A1Q5UF21), PENSUB_3483 (A0A1Q5UF80), PENSUB_2115 (A0A1Q5UIX0), PENSUB_1444 (A0A1Q5UKA1), PENSUB_5870 (A0A1Q5UQQ6)
